# Pantothenate and CoA biosynthesis - Shewanella sedimentimangrovi
KEGG pathway ssem00770
Organism: Shewanella sedimentimangrovi (Prokaryotes > Bacteria > other Gammaproteobacteria > Shewanella)
Genes are placed on KEGG's reference pathway by orthology. The organism may not use every step.
Class: Metabolism > Metabolism of cofactors and vitamins

## Coenzyme A biosynthesis, pantothenate => CoA (module M00120, complete in this genome)
1) Pantothenate => D-4'-Phosphopantothenate. ATP + Pantothenate <=> ADP + D-4'-Phosphopantothenate (R03018, EC 2.7.1.33). Catalysed by type I pantothenate kinase: JYB85_00980.
2) D-4'-Phosphopantothenate => (R)-4'-Phosphopantothenoyl-L-cysteine. CTP + D-4'-Phosphopantothenate + L-Cysteine <=> CMP + Diphosphate + (R)-4'-Phosphopantothenoyl-L-cysteine (R04231, EC 6.3.2.5). Catalysed by phosphopantothenoylcysteine decarboxylase / phosphopantothenate---cysteine ligase: coaBC (JYB85_01645).
3) (R)-4'-Phosphopantothenoyl-L-cysteine => Pantetheine 4'-phosphate. (R)-4'-Phosphopantothenoyl-L-cysteine <=> Pantetheine 4'-phosphate + CO2 (R03269, EC 4.1.1.36). Catalysed by phosphopantothenoylcysteine decarboxylase / phosphopantothenate---cysteine ligase: coaBC.
4) Pantetheine 4'-phosphate <=> Dephospho-CoA. ATP + Pantetheine 4'-phosphate <=> Diphosphate + Dephospho-CoA (R03035, EC 2.7.7.3). Catalysed by pantetheine-phosphate adenylyltransferase: coaD (JYB85_00570).
5) Dephospho-CoA => CoA. ATP + Dephospho-CoA <=> ADP + CoA (R00130, EC 2.7.1.24). Catalysed by dephospho-CoA kinase: coaE (JYB85_16900).

## Pantothenate biosynthesis, valine/L-aspartate => pantothenate (module M00119, partly present)
1) L-Valine <=> 3-Methyl-2-oxobutanoic acid. L-Valine + 2-Oxoglutarate <=> 3-Methyl-2-oxobutanoic acid + L-Glutamate (R01214, EC 2.6.1.42). Catalysed by branched-chain amino acid aminotransferase: JYB85_17260.
2) 3-Methyl-2-oxobutanoic acid => 2-Dehydropantoate. 5,10-Methylenetetrahydrofolate + 3-Methyl-2-oxobutanoic acid + H2O <=> Tetrahydrofolate + 2-Dehydropantoate (R01226, EC 2.1.2.11). Catalysed by 3-methyl-2-oxobutanoate hydroxymethyltransferase: panB (JYB85_14620).
3) 2-Dehydropantoate <=> (R)-Pantoate. (R)-Pantoate + NADP+ <=> 2-Dehydropantoate + NADPH + H+ (R02472, EC 1.1.1.169). Catalysed by 2-dehydropantoate 2-reductase: JYB85_13380.
4) New starting compound: L-Aspartate => beta-Alanine. L-Aspartate <=> beta-Alanine + CO2 (R00489, EC 4.1.1.11). Catalysed by aspartate 1-decarboxylase: panP (JYB85_06425).
5) (R)-Pantoate + beta-Alanine => Pantothenate. ATP + (R)-Pantoate + beta-Alanine <=> AMP + Diphosphate + Pantothenate (R02473, EC 6.3.2.1). Catalysed by pantoate--beta-alanine ligase: JYB85_14625.

## Further reactions
  Pantetheine 4'-phosphate <=> Dephospho-CoA. Dephospho-CoA + H2O <=> Pantetheine 4'-phosphate + AMP (R03036, EC 3.6.1.9). Catalysed by nucleoside triphosphate diphosphatase: mazG (JYB85_13045).
  CoA + Apo-[acyl-carrier protein] => Acyl-carrier protein + Adenosine 3',5'-bisphosphate. CoA + Apo-[acyl-carrier protein] <=> Adenosine 3',5'-bisphosphate + Acyl-carrier protein (R01625, EC 2.7.8.7, 2.7.8.-). Catalysed by holo-[acyl-carrier protein] synthase: JYB85_04200; 4'-phosphopantetheinyl transferase: JYB85_05500.
  Acyl-carrier protein => Pantetheine 4'-phosphate + Apo-[acyl-carrier protein]. Acyl-carrier protein + H2O <=> Pantetheine 4'-phosphate + Apo-[acyl-carrier protein] (R01623, EC 3.1.4.14). Catalysed by acyl carrier protein phosphodiesterase: JYB85_11535.
  Pyruvate => (S)-2-Acetolactate. (S)-2-Acetolactate + CO2 <=> 2 Pyruvate (R00226, EC 2.2.1.6). Catalysed by acetolactate synthase I/II/III large subunit: JYB85_07650, JYB85_17145; acetolactate synthase I/III small subunit: ilvN (JYB85_07645); acetolactate synthase II small subunit: ilvM (JYB85_17140).
  (S)-2-Acetolactate => (R)-2,3-Dihydroxy-3-methylbutanoate. (R)-2,3-Dihydroxy-3-methylbutanoate + NADP+ <=> (S)-2-Acetolactate + NADPH + H+ (R04439, EC 1.1.1.86). Catalysed by ketol-acid reductoisomerase: ilvC (JYB85_17150).
  (R)-2,3-Dihydroxy-3-methylbutanoate => 3-Methyl-2-oxobutanoic acid. (R)-2,3-Dihydroxy-3-methylbutanoate <=> 3-Methyl-2-oxobutanoic acid + H2O (R04441, EC 4.2.1.9). Catalysed by dihydroxy-acid dehydratase: ilvD (JYB85_17135).
  Pantetheine => Pantetheine 4'-phosphate. ATP + Pantetheine <=> ADP + Pantetheine 4'-phosphate (R02971, EC 2.7.1.33). Catalysed by type I pantothenate kinase: JYB85_00980.
  N-((R)-Pantothenoyl)-L-cysteine => (R)-4'-Phosphopantothenoyl-L-cysteine. ATP + N-((R)-Pantothenoyl)-L-cysteine <=> ADP + (R)-4'-Phosphopantothenoyl-L-cysteine (R04391, EC 2.7.1.33). Catalysed by type I pantothenate kinase: JYB85_00980.

## Compounds on the reference map, across all species
CoA; Pyruvate; L-Aspartate; Adenosine 3',5'-bisphosphate; L-Cysteine; beta-Alanine; Uracil; 3-Methyl-2-oxobutanoic acid; L-Valine; Acyl-carrier protein; 5,6-Dihydrouracil; (R)-Pantoate; Spermine; Pantetheine; Pantothenate; Dephospho-CoA; 2-Dehydropantoate; (R)-4-Dehydropantoate; (R)-3,3-Dimethylmalate; Pantetheine 4'-phosphate; 3-Ureidopropionate; D-4'-Phosphopantothenate; Apo-[acyl-carrier protein]; N-((R)-Pantothenoyl)-L-cysteine; (R)-2,3-Dihydroxy-3-methylbutanoate; (R)-4'-Phosphopantothenoyl-L-cysteine; 3-Aminopropanal; Pantothenol; (S)-2-Acetolactate; (R)-4-Phosphopantoate

## Modules complete in this genome
  Valine/isoleucine biosynthesis, pyruvate => valine / 2-oxobutanoate => isoleucine (M00019)
  Coenzyme A biosynthesis, pantothenate => CoA (M00120)

## Related pathways
  Glycolysis / Gluconeogenesis; Pyrimidine metabolism; Alanine, aspartate and glutamate metabolism; Cysteine and methionine metabolism; Arginine and proline metabolism; beta-Alanine metabolism; Propanoate metabolism
